Monoterpenoid biosynthesis in Mycobacteroides saopaulense
Subsystem of 1578165.6 (emmamglass/ProbioticsAndWomensHealth), a genome-scale metabolic model of Mycobacteroides saopaulense. It holds 5 reactions and 5 genes.
The model file names no subsystems; reactions are grouped by the subsystem or pathway that their identifiers have in BiGG, VMH, KEGG or MetaCyc, so a group may be only a fragment of its pathway.
The model names genes by KEGG entries, such as aci:ACIAD1575. These are probably homologs, not this organism's own genes.

1. (+)-linalool,NADH:oxygen oxidoreductase (8-hydroxylating), EC 1.14.13.151
   (+)-Linalool + NADH + O2 + H+ -> (E)-3,7-Dimethylocta-1,6-diene-3,8-diol + H2O + NAD  (cytosol)
   Genes: aci:ACIAD1575 or sur:STAUR_6105

2. 8-hydroxylinalool,NADH:oxygen 8-oxidoreductase, EC 1.14.13.-, 1.14.13.151
   NADH + O2 + H+ + (E)-3,7-Dimethylocta-1,6-diene-3,8-diol -> (2E)-6-hydroxy-2,6-dimethylocta-2,7-dienal + 2 H2O + NAD  (cytosol)
   Genes: aci:ACIAD1575 or sur:STAUR_6105

3. (-)-linalool,NADH:oxygen oxidoreductase (8-hydroxylating), EC 1.14.13.151
   (-)-3,7-dimethyl-1,6-octadien-3-ol + NADH + O2 + H+ -> H2O + NAD + (E)-3,7-Dimethylocta-1,6-diene-3,8-diol  (cytosol)
   Genes: aci:ACIAD1575 or sur:STAUR_6105

4. (+)-trans-carveol: NAD+ oxidoreductase, EC 1.1.1.275
   (+)-trans-Carveol + NAD <-> Carvol + NADH + H+  (cytosol)
   Genes: mmc:Mmcs_3756 or mxe:MYXE_10650 or mfj:MFLOJ_46150

5. Geranyl-Diphosphate Diphosphate-Lyase [Cyclizing, (-)-Endo-Fenchol-Forming], EC 4.2.3.10
   H2O + Geranyldiphosphate <-> Fenchyl alcohol + PPi + H+  (cytosol)

Genes: aci:ACIAD1575, sur:STAUR_6105, mmc:Mmcs_3756, mxe:MYXE_10650, mfj:MFLOJ_46150